DNA replication in Mucilaginibacter ginkgonis

Class: Genetic information processing. Proteins placed by automatic annotation (unreviewed entries).

Member: ribonucleoside-diphosphate reductase (EC 1.17.4.1). Genes: GO620_008330 (A0A6I4IN22)
  a 2'-deoxyribonucleoside 5'-diphosphate + [thioredoxin]-disulfide + H2O = a ribonucleoside 5'-diphosphate + [thioredoxin]-dithiol [RHEA:23252]
Other members. Genes: GO620_008335 (A0A6I4INA3)
